NASP: predicted functional interactions
Reactome functional interaction network. Organism: Homo sapiens.

NASP has a predicted functional interaction (classifier score) with ASF1B (0.95), ATG7 (0.91), CHAF1A (0.96), CHAF1B (0.93), DONSON (0.90), DUT (0.89), FANCA (0.91), H1-1 (0.89), H3-3A (0.91), H3C1 (0.91), H3C15 (0.91), KPNA2 (0.91), MCM3 (0.88), MCM6 (0.96), MCM7 (0.90), POLD1 (0.89), RBBP4 (0.89), RECQL4 (0.89), RFC4 (0.89), RPA1 (0.94), RPA3 (0.89), SNX1 (0.91).